One subsystem of EMBL GEMs Steroidobacter denitrificans DSM 18526, a genome-scale metabolic model of Steroidobacter denitrificans DSM 18526: 3 reactions and 3 genes.
The model file names no subsystems; reactions are grouped by the subsystem or pathway that their identifiers have in BiGG, VMH, KEGG or MetaCyc, so a group may be only a fragment of its pathway.

- NAD+ + R R 2 3 Butanediol ⇌ H+ + NADH + R Acetoin in the cytosol. R R  butanediol dehydrogenase (EC 1.1.1.4), encoded by WP_066920175.1.
- NADP+ + R Acetoin → H+ + NADPH + Diacetyl in the cytosol. Acetoin dehydrogenase, encoded by WP_066920554.1.
- CO2 + H2O ⇌ H+ + Bicarbonate in the cytosol. HCO3 equilibration reaction (EC 4.2.1.1), encoded by WP_066918927.1 (can also be spontaneous).

Genes: WP_066920554.1, WP_066920175.1, WP_066918927.1

Subsystem: Butanoate metabolism